Organism: Mesocricetus auratus. Proteins placed by automatic annotation (unreviewed entries).

Member: biliverdin reductase (EC 1.3.1.24). Genes: Blvra (A0A1U7QBA3)
  (4Z,15Z)-bilirubin IXalpha + NADP(+) = biliverdin IXalpha + NADPH + H(+) [RHEA:15793]
  (4Z,15Z)-bilirubin IXalpha + NAD(+) = biliverdin IXalpha + NADH + H(+) [RHEA:15797]

Pathway: protoheme degradation (porphyrin-containing compound metabolism) in Mesocricetus auratus.
